Lipid metabolism > lipid degradation > fatty acid degradation > alternative beta-oxidation > monofunctional enoyl-CoA hydratase
Brachypodium distachyon, MapMan bin assignment (PLAZA 5.0)

Identifier: 5.7.3.3.1
Parent bin: Lipid metabolism > lipid degradation > fatty acid degradation > alternative beta-oxidation

Genes assigned to this bin (1):
- LOC100844320 (enoyl-CoA hydratase 2, peroxisomal)
